Organism: Myotis brandtii. Proteins placed by automatic annotation (unreviewed entries).

Member. Genes: D623_10025751 (S7NBJ4)
  K(+)(out) + 2 chloride(out) + Na(+)(out) = K(+)(in) + 2 chloride(in) + Na(+)(in) [RHEA:72395]

Pathway: dUMP biosynthesis (pyrimidine metabolism) in Myotis brandtii.
